# Pbr014789.1 targets

Organism: Pyrus bretschneideri
Source: PlantRegMap
Method: promoter motif matches that lie in conserved elements or pass the FunTFBS conservation filter

Targets with a functional binding site (FunTFBS) (3):
Pbr021891.1, Pbr027641.1, Pbr032070.1

Targets with a motif in a conserved element (10):
Pbr004495.1 Pbr006056.1 Pbr013463.1 Pbr014437.1 Pbr019823.1 Pbr019881.1 Pbr022038.1 Pbr022790.1 Pbr023937.1 Pbr035716.1
